Organism: Trifolium pratense
Source: MapMan bin assignment (PLAZA 5.0)

Genes assigned to this bin (2):
- TPR.G40038
- TPR.G8187

MapMan bin: RNA biosynthesis > organelle machinery > RNA polymerase activities > plastid-encoded RNA polymerase (PEP) complex > regulatory co-factor components > component TAC13
Identifier: 15.6.1.2.3.4
Parent bin: RNA biosynthesis > organelle machinery > RNA polymerase activities > plastid-encoded RNA polymerase (PEP) complex > regulatory co-factor components
